Glycogen biosynthesis in Xenopus laevis

Class: Glycan biosynthesis. Proteins placed by automatic annotation (unreviewed entries).

Member: glycogen(starch) synthase (EC 2.4.1.11). Genes: MGC82298 (Q6NRR2), gys1.L (A0A1L8FNJ7), LOC108697802 (A0A8J1LDB4), gys2.L (A0A8J1MJN3)
  [(1->4)-alpha-D-glucosyl](n) + UDP-alpha-D-glucose = [(1->4)-alpha-D-glucosyl](n+1) + UDP + H(+) [RHEA:18549]
Member: UTP--glucose-1-phosphate uridylyltransferase (EC 2.7.7.9). Genes: ugp2.L (Q6DEB6), ugp2.S (Q6PAX1)
  alpha-D-glucose 1-phosphate + UTP + H(+) = UDP-alpha-D-glucose + diphosphate [RHEA:19889]
Other members. Genes: ugp2.L (A0A8J0PYP0)
